Labrys miyagiensis isolate #3 (MBG-DUTH)/FII-1 (ELTE)
=====================================================

Carbohydrate-active enzymes of this genome, by CAZy family (locus or protein name [GenBank protein]).
Taxonomy ID: 346912
Lineage: cellular organisms; Bacteria; Pseudomonadati; Pseudomonadota; Alphaproteobacteria; Hyphomicrobiales; Xanthobacteraceae; Labrys
Glycoside Hydrolases (GH) in 41 proteins; GlycosylTransferases (GT) in 50 proteins; Carbohydrate Esterases (CE) in 6 proteins; Carbohydrate-Binding Modules (CBM) in 7 proteins

GH3 (2): LMIY3S_01933 [CAM5766770.1]; LMIY3S_00467 [CAM5762422.1]
GH8 (1): LMIY3S_05719 [CAM5776808.1]
GH10 (2): LMIY3S_00444 [CAM5762353.1]; LMIY3S_00440 [CAM5762339.1]
GH13 (1): LMIY3S_04673 [CAM5774739.1]
GH15 (4): LMIY3S_00468 [CAM5762425.1]; LMIY3S_05634 [CAM5776650.1]; LMIY3S_03306 [CAM5770836.1]; LMIY3S_04688 [CAM5774769.1]
GH16 (1): LMIY3S_01111 [CAM5764331.1]
GH19 (1): LMIY3S_03717 [CAM5772061.1]
GH23 (5): LMIY3S_05762 [CAM5776894.1]; LMIY3S_02467 [CAM5768342.1]; LMIY3S_05500 [CAM5776383.1]; LMIY3S_02700 [CAM5769030.1]; LMIY3S_00029 (fragment) [CAM5761109.1]
GH24 (1): LMIY3S_01102 [CAM5764304.1]
GH25 (2): LMIY3S_03602 [CAM5771716.1]; LMIY3S_02610 [CAM5768771.1]
GH94 (1): LMIY3S_04831 [CAM5775055.1]
GH102 (1): LMIY3S_03894 [CAM5772589.1]
GH103 (5): LMIY3S_03390 [CAM5771085.1]; LMIY3S_05179 [CAM5775745.1]; LMIY3S_05537 [CAM5776458.1]; LMIY3S_05758 [CAM5776886.1]; LMIY3S_00969 [CAM5763908.1]
GH108 (1): LMIY3S_05438 [CAM5776259.1]
GH127 (1): LMIY3S_00297 [CAM5761913.1]
GH144 (1): LMIY3S_02251 [CAM5767700.1]
GH186 (2): LMIY3S_05917 [CAM5777202.1]; LMIY3S_01954 [CAM5766833.1]
GHnc (4): LMIY3S_04469 [CAM5774310.1]; LMIY3S_00238 [CAM5761736.1]; LMIY3S_04518 [CAM5774433.1]; LMIY3S_03697 [CAM5772001.1]
GT1 (3): LMIY3S_05163 [CAM5775713.1]; LMIY3S_00580 (OleD) (fragment) [CAM5762743.1]; LMIY3S_05149 [CAM5775685.1]
GT2 (16): LMIY3S_01955 [CAM5766836.1]; LMIY3S_03281 [CAM5770761.1]; LMIY3S_04508 [CAM5774413.1]; LMIY3S_04120 [CAM5773266.1]; LMIY3S_00442 [CAM5762345.1]; LMIY3S_05721 [CAM5776812.1]; LMIY3S_04119 [CAM5773263.1]; LMIY3S_00443 [CAM5762350.1]; LMIY3S_00853 (fragment) [CAM5763560.1]; LMIY3S_01527 [CAM5765570.1]; LMIY3S_01162 [CAM5764481.1]; LMIY3S_03527 [CAM5771494.1]; LMIY3S_00435 [CAM5762324.1]; LMIY3S_02339 [CAM5767961.1]; LMIY3S_02199 [CAM5767547.1]; LMIY3S_00250 (fragment) [CAM5761772.1]
GT4 (10): LMIY3S_01494 [CAM5765471.1]; LMIY3S_05826 (Msha_2) [CAM5777020.1]; LMIY3S_05150 [CAM5775687.1]; LMIY3S_05164 [CAM5775715.1]; LMIY3S_01496 [CAM5765477.1]; LMIY3S_04587 [CAM5774567.1]; LMIY3S_02308 [CAM5767871.1]; LMIY3S_00335 [CAM5762026.1]; LMIY3S_00332 (Msha_1) [CAM5762017.1]; LMIY3S_01510 [CAM5765519.1]
GT5 (1): LMIY3S_03084 [CAM5770176.1]
GT19 (1): LMIY3S_01573 [CAM5765705.1]
GT21 (1): LMIY3S_04121 [CAM5773269.1]
GT25 (1): LMIY3S_05498 [CAM5776379.1]
GT26 (1): LMIY3S_00433 [CAM5762318.1]
GT28 (2): LMIY3S_01230 [CAM5764685.1]; LMIY3S_05376 [CAM5776139.1]
GT30 (1): LMIY3S_00784 [CAM5763353.1]
GT35 (2): LMIY3S_03090 [CAM5770194.1]; LMIY3S_00613 [CAM5762840.1]
GT51 (5): LMIY3S_03878 [CAM5772541.1]; LMIY3S_03038 [CAM5770038.1]; LMIY3S_02713 [CAM5769069.1]; LMIY3S_02148 [CAM5767400.1]; LMIY3S_05218 [CAM5775823.1]
GT87 (1): LMIY3S_03520 [CAM5771472.1]
GT119 (1): LMIY3S_01229 [CAM5764682.1]
GTnc (4): LMIY3S_00333 [CAM5762020.1]; LMIY3S_04509 [CAM5774415.1]; LMIY3S_05499 [CAM5776381.1]; LMIY3S_02019 [CAM5767019.1]
CE4 (4): LMIY3S_05701 [CAM5776772.1]; LMIY3S_02611 [CAM5768774.1]; LMIY3S_04697 [CAM5774787.1]; LMIY3S_00903 [CAM5763710.1]
CE9 (1): LMIY3S_03093 [CAM5770203.1]
CE11 (1): LMIY3S_01238 [CAM5764709.1]
CBM48+GH13 (3): LMIY3S_04687 [CAM5774767.1]; LMIY3S_03086 [CAM5770182.1]; LMIY3S_04672 [CAM5774737.1]
CBM48+GH13+GH77 (1): LMIY3S_03080 [CAM5770164.1]
CBM50 (2): LMIY3S_02836 [CAM5769435.1]; LMIY3S_01897 (KbP) [CAM5766662.1]
CBM50+CBM50 (1): LMIY3S_01923 [CAM5766740.1]